Glycerol degradation via glycerol kinase pathway in Phormidium tenue NIES-30

Class: Polyol metabolism. Proteins placed by automatic annotation (unreviewed entries).

Sub-pathway: sn-glycerol 3-phosphate from glycerol
Step 1 of 1: glycerol kinase (EC 2.7.1.30). Genes: glpK (NIES30_00560, A0A1U7JA95)
  glycerol + ATP = sn-glycerol 3-phosphate + ADP + H(+) [RHEA:21644]
